Pathway: Sulfur metabolism - Streptomyces glaucescens
KEGG pathway sgu00920
Organism: Streptomyces glaucescens (Prokaryotes > Bacteria > Actinomycetota > Streptomyces)
Genes are placed on KEGG's reference pathway by orthology. The organism may not use every step.
Class: Metabolism > Energy metabolism

Sulfur is an essential element for life and the metabolism of organic sulfur compounds plays an important role in the global sulfur cycle. Sulfur occurs in various oxidation states ranging from +6 in sulfate to -2 in sulfide (H2S). Sulfate reduction can occur in both an energy consuming assimilatory pathway and an energy producing dissimilatory pathway. The assimilatory pathway, which is found in a wide range of organisms, produces reduced sulfur compounds for the biosynthesis of S-containing amino acids and does not lead to direct excretion of sulfide. In the dissimilatory pathway, which is restricted to obligatory anaerobic bacterial and archaeal lineages, sulfate (or sulfur) is the terminal electron acceptor of the respiratory chain producing large quantities of inorganic sulfide. Both pathways start from the activation of sulfate by reaction with ATP to form adenylyl sulfate (APS). In the assimilatory pathway APS is converted to 3'-phosphoadenylyl sulfate (PAPS) and then reduced to sulfite, and sulfite is further reduced to sulfide by the assimilatory sulfite reductase. In the dissimilatory pathway APS is directly reduced to sulfite, and sulfite is further reduced to sulfide by the dissimilatory sulfite reductase. The capacity for oxidation of sulfur is quite widespread among bacteria and archaea, comprising phototrophs and chemolithoautotrophs. The SOX (sulfur-oxidation) system is a well-known sulfur oxidation pathway and is found in both photosynthetic and non-photosynthetic sulfur-oxidizing bacteria. Green sulfur bacteria and purple sulfur bacteria carry out anoxygenic photosynthesis with reduced sulfur compounds such as sulfide and elemental sulfur, as well as thiosulfate (in some species with the SOX system), as the electron donor for photoautotrophic growth. In some chemolithoautotrophic sulfur oxidizers (such as Thiobacillus denitrificans), it has been suggested that dissimilatory sulfur reduction enzymes operate in the reverse direction, forming a sulfur oxidation pathway from sulfite to APS and then to sulfate.

Assimilatory sulfate reduction, sulfate => H2S (module M00176, complete in this genome):
1. Sulfate <=> Adenylyl sulfate. ATP + Sulfate <=> Diphosphate + Adenylyl sulfate (R00529, EC 2.7.7.4). Catalysed by sulfate adenylyltransferase subunit 1: cysNC (SGLAU_26240); sulfate adenylyltransferase subunit 2: mmcV (SGLAU_26245).
2. Adenylyl sulfate => 3'-Phosphoadenylyl sulfate. ATP + Adenylyl sulfate <=> ADP + 3'-Phosphoadenylyl sulfate (R00509, EC 2.7.1.25). Catalysed by adenylylsulfate kinase: SGLAU_26250.
3. 3'-Phosphoadenylyl sulfate => Sulfite. Thioredoxin + 3'-Phosphoadenylyl sulfate <=> Thioredoxin disulfide + Sulfite + Adenosine 3',5'-bisphosphate (R02021, EC 1.8.4.8). Catalysed by phosphoadenosine phosphosulfate reductase: cysH (SGLAU_26255).
4. Sulfite <=> Hydrogen sulfide. Hydrogen sulfide + 6 Oxidized ferredoxin + 3 H2O <=> Sulfite + 6 Reduced ferredoxin + 6 H+ (R00859, EC 1.8.7.1). Catalysed by sulfite reductase (ferredoxin): sir (SGLAU_26265).

Further reactions:
O-Acetyl-L-serine + Hydrogen sulfide => L-Cysteine. O-Acetyl-L-serine + Hydrogen sulfide <=> L-Cysteine + Acetate (R00897, EC 2.5.1.47). Catalysed by cysteine synthase: SGLAU_03730.
Thiosulfate => Tetrathionate. 2 Thiosulfate + Decylubiquinone <=> Tetrathionate + Decylubiquinol (R07177, EC 1.8.5.2). Catalysed by thiosulfate dehydrogenase (quinone) large subunit: SGLAU_20575.
O-Succinyl-L-homoserine + Hydrogen sulfide => Succinate + L-Homocysteine. O-Succinyl-L-homoserine + Hydrogen sulfide <=> L-Homocysteine + Succinate (R01288, EC 2.5.1.48). Catalysed by cystathionine gamma-synthase: metB (SGLAU_21330).
Thiosulfate => Sulfite. Thiosulfate + Cyanide ion <=> Sulfite + Thiocyanate (R01931, EC 2.8.1.1). Catalysed by thiosulfate/3-mercaptopyruvate sulfurtransferase: sseB (SGLAU_25205), SGLAU_15855.
L-Homoserine => O-Succinyl-L-homoserine. Succinyl-CoA + L-Homoserine <=> CoA + O-Succinyl-L-homoserine (R01777, EC 2.3.1.46). Catalysed by homoserine O-acetyltransferase/O-succinyltransferase: metX (SGLAU_03540).
Alkanesulfonate => Sulfite. Alkanesulfonate + Reduced FMN + Oxygen <=> Aldehyde + FMN + Sulfite + H2O (R07210, EC 1.14.14.5). Catalysed by FMN reductase: SGLAU_03060, SGLAU_29585, SGLAU_19285; alkanesulfonate monooxygenase: ssuD (SGLAU_29595), SGLAU_03090.
Dimethyl sulfone => Methanesulfonic acid. Dimethyl sulfone + 2 Reduced FMN + 2 Oxygen <=> Methanesulfonic acid + Formaldehyde + 2 FMN + 2 H2O (R10203, EC 1.14.14.35). Catalysed by dimethylsulfone monooxygenase: SGLAU_29575.
Methanesulfonic acid => Sulfite. Methanesulfonic acid + Reduced FMN + Oxygen <=> FMN + Sulfite + H2O + Formaldehyde (R10206, EC 1.14.14.34, 1.14.14.5). Catalysed by FMN reductase: SGLAU_03060, SGLAU_29585, SGLAU_19285; alkanesulfonate monooxygenase: ssuD, SGLAU_03090.

Other genes on the map:
SGLAU_03110: ABC-type sulfate transporter periplasmic binding protein [K15553]
SGLAU_26235: aliphatic sulfonates family ABC transporter, substrate-binding protein [K15553]
SGLAU_01660: ABC transporter substrate-binding protein [K15553]
SGLAU_26225: ABC transporter, permease [K15554]
SGLAU_03120: transport system integral membrane protein [K15554]
SGLAU_01655: nitrate ABC transporter, permease [K15554]
SGLAU_01650: phosphonate C-P lyase system protein PhnK [K15555; EC 7.6.2.14]
SGLAU_03115: ABC transporter ATP-binding protein [K15555; EC 7.6.2.14]
SGLAU_26230: ABC transporter ATP-binding protein [K15555; EC 7.6.2.14]

Modules complete in this genome:
Assimilatory sulfate reduction, sulfate => H2S (M00176)
